Others in Alcaligenes faecalis NBIB 017
Subsystem of AGORA2 Alcaligenes faecalis NBIB 017, a genome-scale metabolic model of Alcaligenes faecalis NBIB 017, version 2.01. It holds 4 reactions and 10 genes.

- Malonate + H+ => Acetate + CO2 in the cytosol. Malonate decarboxylase (EC 4.1.1.89), encoded by Alcaligenes_faecalis_NBIB_017__.RAST.CDS.1395 and Alcaligenes_faecalis_NBIB_017__.RAST.CDS.1396 and Alcaligenes_faecalis_NBIB_017__.RAST.CDS.1392 and Alcaligenes_faecalis_NBIB_017__.RAST.CDS.1393 and Alcaligenes_faecalis_NBIB_017__.RAST.CDS.1390 and unknown gene and Alcaligenes_faecalis_NBIB_017__.RAST.CDS.1394.
- NADP+ + Protein dithiol <=> H+ + NADPH + Protein disulfide in the cytosol. NADPH protein-disulfide oxidoreductase, encoded by Alcaligenes_faecalis_NBIB_017__.RAST.CDS.1040.
- Ubiquinone-8 + Tricarballylate => cis-Aconitate + Ubiquinol-8 in the cytosol. Tricarballylate oxidase, encoded by Alcaligenes_faecalis_NBIB_017__.RAST.CDS.64 and Alcaligenes_faecalis_NBIB_017__.RAST.CDS.63.
- H2O + Peptide-L-methionine + Oxidized thioredoxin <=> Peptide-L-methionine (R)-S-oxide + Reduced thioredoxin in the cytosol. Peptide-methionine thioredoxin-disulfide S-oxidoreductase, encoded by Alcaligenes_faecalis_NBIB_017__.RAST.CDS.2812.